Organism: Oryza sativa Kitaake
Source: MapMan bin assignment (PLAZA 5.0)

Genes assigned to this bin (4):
OsKitaake10g030000, OsKitaake11g131400, OsKitaake12g215600, OsKitaake07g039500

MapMan bin: Protein homeostasis > ubiquitin-proteasome system > ubiquitin-fold protein deconjugation > ubiquitin deconjugation > UBP deubiquitinase activities > deubiquitinase (UBP5/8-11)
Identifier: 19.2.3.1.1.3
Parent bin: Protein homeostasis > ubiquitin-proteasome system > ubiquitin-fold protein deconjugation > ubiquitin deconjugation > UBP deubiquitinase activities
